One subsystem of AGORA2 Parabacteroides distasonis ERR1022330, a genome-scale metabolic model of Parabacteroides distasonis ERR1022330, version 2.01: 50 reactions and 25 genes.
Reactions are grouped by the subsystem they have in other AGORA2 strains.

1. CDP-glycerol polyglycerophosphate glycerophosphotransferase
   N-Acetyl-beta-D-mannosaminyl-1,4-N-acetyl-D- glucosaminyldiphosphoundecaprenol + 45 CDPglycerol ⇌ 45 CMP + 45 H+ + Prenol-45n teichoic acid  (cytoplasm)
   Genes: unknown gene and ERR1022330.contigs.RAST.CDS.3955

2. Polyglycerol-phosphate alpha-glucosyltransferase
   Prenol-45n teichoic acid + 45 UDPglucose ⇌ 45 H+ + Prenol-45n teichoic acid-glucose substituted + 45 UDP  (cytoplasm)
   Genes: ERR1022330.contigs.RAST.CDS.3732 or ERR1022330.contigs.RAST.CDS.830

3. glucosamine-1-phosphate N-acetyltransferase, EC 2.3.1.157
   Acetyl-CoA + D-Glucosamine 1-phosphate → N-Acetyl-D-glucosamine 1-phosphate + CoA + H+  (cytoplasm)

4. glutamine synthetase (uaaAgld), EC 6.3.1.2
   ATP + Ammonium + Undecaprenyl-diphospho-N-acetylmuramoyl-(N-acetylglucosamine)-L-alanyl-D-glutamyl-L-lysyl-D-alanyl-D-alanine → ADP + H+ + phosphate + Undecaprenyl-diphospho-N-acetylmuramoyl-(N-acetylglucosamine)-L-alanyl-D-glutaminyl-L-lysyl-D-alanyl-D-alanine  (cytoplasm)
   Genes: ERR1022330.contigs.RAST.CDS.1790

5. phosphoglucosamine mutase, EC 5.4.2.10
   D-Glucosamine 1-phosphate ⇌ D-Glucosamine 6-phosphate  (cytoplasm)
   Genes: ERR1022330.contigs.RAST.CDS.762

6. DTDP-4-Dehydrorhamnose 3, 5-Epimerase, EC 5.1.3.13
   dTDP-4-dehydro-6-deoxy-alpha-D-glucose(2-) → dTDP-4-dehydro-6-deoxy-L-mannose(2-)  (cytoplasm)
   Genes: ERR1022330.contigs.RAST.CDS.154

7. myristoyl-lipoteichoic acid synthesis (n=24), linked, unsubstituted, EC 2.7.8.12
   24 CDPglycerol + Diglucosyl-1,2 dimyristoylglycerol ⇌ 24 CMP + 24 H+ + Myristoyllipoteichoic acid (n=24), linked, unsubstituted  (cytoplasm)
   Genes: ERR1022330.contigs.RAST.CDS.3955

8. Myristoyl-lipoteichoic acid synthesis n=24 linked glucose substituted
   Myristoyllipoteichoic acid (n=24), linked, unsubstituted + 24 UDPglucose ⇌ 24 H+ + Myristoyllipoteichoic acid (n=24), linked, glucose substituted + 24 UDP  (cytoplasm)
   Genes: ERR1022330.contigs.RAST.CDS.830 or ERR1022330.contigs.RAST.CDS.3732

9. myristoyl-lipoteichoic acid synthesis (n=24), linked, N-acetylglucosamine substituted, EC 2.7.8.-
   Myristoyllipoteichoic acid (n=24), linked, unsubstituted + 24 UDP-N-acetyl-alpha-D-glucosamine(2-) ⇌ 24 H+ + Myristoyllipoteichoic acid (n=24), linked, N-acetyl-D-glucosamine + 24 UDP  (cytoplasm)
   Genes: ERR1022330.contigs.RAST.CDS.15 or ERR1022330.contigs.RAST.CDS.813 or ERR1022330.contigs.RAST.CDS.1750 or ERR1022330.contigs.RAST.CDS.30 or ERR1022330.contigs.RAST.CDS.1508

10. palmitoyl-lipoteichoic acid synthesis (n=24), linked, unsubstituted, EC 2.7.8.12
   24 CDPglycerol + Diglucosyl-1,2 dipalmitoylglycerol ⇌ 24 CMP + 24 H+ + Palmitoyllipoteichoic acid (n=24), linked, unsubstituted  (cytoplasm)
   Genes: ERR1022330.contigs.RAST.CDS.3955

11. Palmitoyl-lipoteichoic acid synthesis n=24 linked glucose substituted
   Palmitoyllipoteichoic acid (n=24), linked, unsubstituted + 24 UDPglucose ⇌ 24 H+ + Palmitoyllipoteichoic acid (n=24), linked, glucose substituted + 24 UDP  (cytoplasm)
   Genes: ERR1022330.contigs.RAST.CDS.830 or ERR1022330.contigs.RAST.CDS.3732

12. palmitoyl-lipoteichoic acid synthesis (n=24), linked, N-acetylglucosamine substituted, EC 2.7.8.-
   Palmitoyllipoteichoic acid (n=24), linked, unsubstituted + 24 UDP-N-acetyl-alpha-D-glucosamine(2-) ⇌ 24 H+ + Palmitoyllipoteichoic acid (n=24), linked, N-acetyl-D-glucosamine + 24 UDP  (cytoplasm)
   Genes: ERR1022330.contigs.RAST.CDS.1508 or ERR1022330.contigs.RAST.CDS.30 or ERR1022330.contigs.RAST.CDS.1750 or ERR1022330.contigs.RAST.CDS.15 or ERR1022330.contigs.RAST.CDS.813

13. stearoyl-lipoteichoic acid synthesis (n=24), linked, unsubstituted, EC 2.7.8.12
   24 CDPglycerol + Diglucosyl-1,2 distearoylglycerol ⇌ 24 CMP + 24 H+ + Stearoyllipoteichoic acid (n=24), linked, unsubstituted  (cytoplasm)
   Genes: ERR1022330.contigs.RAST.CDS.3955

14. Stearoyl-lipoteichoic acsd synthesis n=24 linked glucose substituted
   Stearoyllipoteichoic acid (n=24), linked, unsubstituted + 24 UDPglucose ⇌ 24 H+ + Stearoyllipoteichoic acid (n=24), linked, glucose substituted + 24 UDP  (cytoplasm)
   Genes: ERR1022330.contigs.RAST.CDS.830 or ERR1022330.contigs.RAST.CDS.3732

15. stearoyl-lipoteichoic acid synthesis (n=24), linked, N-acetylglucosamine substituted, EC 2.7.8.-
   Stearoyllipoteichoic acid (n=24), linked, unsubstituted + 24 UDP-N-acetyl-alpha-D-glucosamine(2-) ⇌ 24 H+ + Stearoyllipoteichoic acid (n=24), linked, N-acetyl-D-glucosamine + 24 UDP  (cytoplasm)
   Genes: ERR1022330.contigs.RAST.CDS.30 or ERR1022330.contigs.RAST.CDS.1508 or ERR1022330.contigs.RAST.CDS.1750 or ERR1022330.contigs.RAST.CDS.813 or ERR1022330.contigs.RAST.CDS.15

16. anteisopentadecanoyl-lipoteichoic acid synthesis (n=24), linked, unsubstituted, EC 2.7.8.12
   24 CDPglycerol + Diglucosyl-1,2 dianteisopentadecanoylglycerol ⇌ Anteisopentadecanoyllipoteichoic acid (n=24), linked, unsubstituted + 24 CMP + 24 H+  (cytoplasm)
   Genes: ERR1022330.contigs.RAST.CDS.3955

17. Anteisopentadecanoyl-lipoteichoic acid synthesis n=24 linked glucose substituted
   Anteisopentadecanoyllipoteichoic acid (n=24), linked, unsubstituted + 24 UDPglucose ⇌ Anteisopentadecanoyllipoteichoic acid (n=24), linked, glucose substituted + 24 H+ + 24 UDP  (cytoplasm)
   Genes: ERR1022330.contigs.RAST.CDS.830 or ERR1022330.contigs.RAST.CDS.3732

18. anteisopentadecanoyl-lipoteichoic acid synthesis (n=24), linked, N-acetylglucosamine substituted, EC 2.7.8.-
   Anteisopentadecanoyllipoteichoic acid (n=24), linked, unsubstituted + 24 UDP-N-acetyl-alpha-D-glucosamine(2-) ⇌ Anteisopentadecanoyllipoteichoic acid (n=24), linked, N-acetyl-D-glucosamine + 24 H+ + 24 UDP  (cytoplasm)
   Genes: ERR1022330.contigs.RAST.CDS.1508 or ERR1022330.contigs.RAST.CDS.30 or ERR1022330.contigs.RAST.CDS.1750 or ERR1022330.contigs.RAST.CDS.15 or ERR1022330.contigs.RAST.CDS.813

19. anteisoheptadecanoyl-lipoteichoic acid synthesis (n=24), linked, unsubstituted, EC 2.7.8.12
   24 CDPglycerol + Diglucosyl-1,2 dianteisoheptadecanoylglycerol ⇌ Anteisoheptadecanoyllipoteichoic acid (n=24), linked, unsubstituted + 24 CMP + 24 H+  (cytoplasm)
   Genes: ERR1022330.contigs.RAST.CDS.3955

20. Anteisoheptadecanoyl-lipoteichoic acid synthesis n=24 linked glucose substituted
   Anteisoheptadecanoyllipoteichoic acid (n=24), linked, unsubstituted + 24 UDPglucose ⇌ Anteisoheptadecanoyllipoteichoic acid (n=24), linked, glucose substituted + 24 H+ + 24 UDP  (cytoplasm)
   Genes: ERR1022330.contigs.RAST.CDS.830 or ERR1022330.contigs.RAST.CDS.3732

21. anteisoheptadecanoyl-lipoteichoic acid synthesis (n=24), linked, N-acetylglucosamine substituted, EC 2.7.8.-
   Anteisoheptadecanoyllipoteichoic acid (n=24), linked, unsubstituted + 24 UDP-N-acetyl-alpha-D-glucosamine(2-) ⇌ Anteisoheptadecanoyllipoteichoic acid (n=24), linked, N-acetyl-D-glucosamine + 24 H+ + 24 UDP  (cytoplasm)
   Genes: ERR1022330.contigs.RAST.CDS.813 or ERR1022330.contigs.RAST.CDS.15 or ERR1022330.contigs.RAST.CDS.1750 or ERR1022330.contigs.RAST.CDS.1508 or ERR1022330.contigs.RAST.CDS.30

22. isotetradecanoyl-lipoteichoic acid synthesis (n=24), linked, unsubstituted, EC 2.7.8.12
   24 CDPglycerol + Diglucosyl-1,2 diisotetradecanoylglycerol ⇌ 24 CMP + 24 H+ + Isotetradecanoyllipoteichoic acid (n=24), linked, unsubstituted  (cytoplasm)
   Genes: ERR1022330.contigs.RAST.CDS.3955

23. Isotetradecanoyl-lipoteichoic acid synthesis n=24 linked glucose substituted
   Isotetradecanoyllipoteichoic acid (n=24), linked, unsubstituted + 24 UDPglucose ⇌ 24 H+ + Isotetradecanoyllipoteichoic acid (n=24), linked, glucose substituted + 24 UDP  (cytoplasm)
   Genes: ERR1022330.contigs.RAST.CDS.830 or ERR1022330.contigs.RAST.CDS.3732

24. isotetradecanoyl-lipoteichoic acid synthesis (n=24), linked, N-acetylglucosamine substituted, EC 2.7.8.-
   Isotetradecanoyllipoteichoic acid (n=24), linked, unsubstituted + 24 UDP-N-acetyl-alpha-D-glucosamine(2-) ⇌ 24 H+ + Isotetradecanoyllipoteichoic acid (n=24), linked, N-acetyl-D-glucosamine + 24 UDP  (cytoplasm)
   Genes: ERR1022330.contigs.RAST.CDS.15 or ERR1022330.contigs.RAST.CDS.813 or ERR1022330.contigs.RAST.CDS.30 or ERR1022330.contigs.RAST.CDS.1508 or ERR1022330.contigs.RAST.CDS.1750

25. isopentadecanoyl-lipoteichoic acid synthesis (n=24), linked, unsubstituted, EC 2.7.8.12
   24 CDPglycerol + Diglucosyl-1,2 diisopentadecanoylglycerol ⇌ 24 CMP + 24 H+ + Isopentadecanoyllipoteichoic acid (n=24), linked, unsubstituted  (cytoplasm)
   Genes: ERR1022330.contigs.RAST.CDS.3955

26. Isopentadecanoyl-lipoteichoic acid synthesis n=24 linked glucose substituted
   Isopentadecanoyllipoteichoic acid (n=24), linked, unsubstituted + 24 UDPglucose ⇌ 24 H+ + Isopentadecanoyllipoteichoic acid (n=24), linked, glucose substituted + 24 UDP  (cytoplasm)
   Genes: ERR1022330.contigs.RAST.CDS.830 or ERR1022330.contigs.RAST.CDS.3732

27. isopentadecanoyl-lipoteichoic acid synthesis (n=24), linked, N-acetylglucosamine substituted, EC 2.7.8.-
   Isopentadecanoyllipoteichoic acid (n=24), linked, unsubstituted + 24 UDP-N-acetyl-alpha-D-glucosamine(2-) ⇌ 24 H+ + Isopentadecanoyllipoteichoic acid (n=24), linked, N-acetyl-D-glucosamine + 24 UDP  (cytoplasm)
   Genes: ERR1022330.contigs.RAST.CDS.1750 or ERR1022330.contigs.RAST.CDS.30 or ERR1022330.contigs.RAST.CDS.1508 or ERR1022330.contigs.RAST.CDS.15 or ERR1022330.contigs.RAST.CDS.813

28. isohexadecanoyl-lipoteichoic acid synthesis (n=24), linked, unsubstituted, EC 2.7.8.12
   24 CDPglycerol + Diglucosyl-1,2 diisohexadecanoylglycerol ⇌ 24 CMP + 24 H+ + Isohexadecanoyllipoteichoic acid (n=24), linked, unsubstituted  (cytoplasm)
   Genes: ERR1022330.contigs.RAST.CDS.3955

29. Isohexadecanoyl-lipoteichoic acid synthesis n=24 linked glucose substituted
   Isohexadecanoyllipoteichoic acid (n=24), linked, unsubstituted + 24 UDPglucose ⇌ 24 H+ + Isohexadecanoyllipoteichoic acid (n=24), linked, glucose substituted + 24 UDP  (cytoplasm)
   Genes: ERR1022330.contigs.RAST.CDS.830 or ERR1022330.contigs.RAST.CDS.3732

30. isohexadecanoyl-lipoteichoic acid synthesis (n=24), linked, N-acetylglucosamine substituted, EC 2.7.8.-
   Isohexadecanoyllipoteichoic acid (n=24), linked, unsubstituted + 24 UDP-N-acetyl-alpha-D-glucosamine(2-) ⇌ 24 H+ + Isohexadecanoyllipoteichoic acid (n=24), linked, N-acetyl-D-glucosamine + 24 UDP  (cytoplasm)
   Genes: ERR1022330.contigs.RAST.CDS.15 or ERR1022330.contigs.RAST.CDS.813 or ERR1022330.contigs.RAST.CDS.1750 or ERR1022330.contigs.RAST.CDS.1508 or ERR1022330.contigs.RAST.CDS.30

31. isoheptadecanoyl-lipoteichoic acid synthesis (n=24), linked, unsubstituted, EC 2.7.8.12
   24 CDPglycerol + Diglucosyl-1,2 diisoheptadecanoylglycerol ⇌ 24 CMP + 24 H+ + Isoheptadecanoyllipoteichoic acid (n=24), linked, unsubstituted  (cytoplasm)
   Genes: ERR1022330.contigs.RAST.CDS.3955

32. Isoheptadecanoyl-lipoteichoic acid synthesis n=24 linked glucose substituted
   Isoheptadecanoyllipoteichoic acid (n=24), linked, unsubstituted + 24 UDPglucose ⇌ 24 H+ + Isoheptadecanoyllipoteichoic acid (n=24), linked, glucose substituted + 24 UDP  (cytoplasm)
   Genes: ERR1022330.contigs.RAST.CDS.3732 or ERR1022330.contigs.RAST.CDS.830

33. isoheptadecanoyl-lipoteichoic acid synthesis (n=24), linked, N-acetylglucosamine substituted, EC 2.7.8.-
   Isoheptadecanoyllipoteichoic acid (n=24), linked, unsubstituted + 24 UDP-N-acetyl-alpha-D-glucosamine(2-) ⇌ 24 H+ + Isoheptadecanoyllipoteichoic acid (n=24), linked, N-acetyl-D-glucosamine + 24 UDP  (cytoplasm)
   Genes: ERR1022330.contigs.RAST.CDS.1508 or ERR1022330.contigs.RAST.CDS.30 or ERR1022330.contigs.RAST.CDS.1750 or ERR1022330.contigs.RAST.CDS.813 or ERR1022330.contigs.RAST.CDS.15

34. teichuronic acid n=45 unlinked GalNAc-GlcA repeated
   45 UDP-N-acetyl-D-galactosamine(2-) + 45 UDP-D-glucuronate ⇌ 45 H+ + teichuronic acid (GlcA + GalNac, 45 repeating unit) + 45 UDP + 45 UMP  (cytoplasm)
   Genes: unknown genes and ERR1022330.contigs.RAST.CDS.4395 and ERR1022330.contigs.RAST.CDS.90 and unknown gene

35. UDP-N-acetylenolpyruvoylglucosamine reductase, EC 1.1.1.158
   H+ + NADPH + UDP-N-acetyl-3-O-(1-carboxyvinyl)-D-glucosamine → NADP+ + UDP-N-acetylmuramate  (cytoplasm)
   Genes: ERR1022330.contigs.RAST.CDS.4138

36. UDP-N-acetylmuramoyl-L-alanine synthetase, EC 6.3.2.8
   L-alanine + ATP + UDP-N-acetylmuramate → ADP + H+ + phosphate + UDP-N-acetylmuramoyl-L-alanine  (cytoplasm)
   Genes: ERR1022330.contigs.RAST.CDS.2812

37. UDP-N-acetylmuramoyl-L-alanyl-D-glutamate synthetase, EC 6.3.2.9
   ATP + D-Glutamate + UDP-N-acetylmuramoyl-L-alanine → ADP + H+ + phosphate + UDP-N-acetylmuramoyl-L-alanyl-D-glutamate  (cytoplasm)
   Genes: ERR1022330.contigs.RAST.CDS.2815

38. UDP-N-acetylmuramoyl-L-alanyl-D-glutamyl-meso-2,6-diaminopimelate synthetase, EC 6.3.2.13
   meso-2,6-Diaminoheptanedioate + ATP + UDP-N-acetylmuramoyl-L-alanyl-D-glutamate → ADP + H+ + phosphate + UDP-N-acetylmuramoyl-L-alanyl-D-gamma-glutamyl-meso-2,6-diaminopimelate  (cytoplasm)
   Genes: ERR1022330.contigs.RAST.CDS.2817

39. UDP-N-acetylmuramoyl-L-alanyl-D-glutamyl-meso-2,6-diaminopimeloyl-D-alanyl-D-alanine synthetase, EC 6.3.2.15
   D-Alanyl-D-alanine + ATP + UDP-N-acetylmuramoyl-L-alanyl-D-gamma-glutamyl-meso-2,6-diaminopimelate → ADP + H+ + phosphate + UDP-N-acetylmuramoyl-L-alanyl-D-glutamyl-meso-2,6-diaminopimeloyl-D-alanyl-D-alanine  (cytoplasm)

40. phospho-N-acetylmuramoyl-pentapeptide-transferase (meso-2,6-diaminopimelate), EC 2.7.8.13
   Undecaprenyl phosphate + UDP-N-acetylmuramoyl-L-alanyl-D-glutamyl-meso-2,6-diaminopimeloyl-D-alanyl-D-alanine → Undecaprenyl-diphospho-N-acetylmuramoyl-L-alanyl-D-glutamyl-meso-2,6-diaminopimeloyl-D-alanyl-D-alanine + UMP  (cytoplasm)
   Genes: ERR1022330.contigs.RAST.CDS.2816

41. UDP-N-acetylglucosamine-N-acetylmuramyl-(pentapeptide)pyrophosphoryl-undecaprenol N-acetylglucosamine transferase, EC 2.4.1.227
   UDP-N-acetyl-alpha-D-glucosamine(2-) + Undecaprenyl-diphospho-N-acetylmuramoyl-L-alanyl-D-glutamyl-meso-2,6-diaminopimeloyl-D-alanyl-D-alanine → H+ + Undecaprenyl-diphospho-N-acetylmuramoyl-(N-acetylglucosamine)-L-ala-D-glu-meso-2,6-diaminopimeloyl-D-ala-D-ala + UDP  (cytoplasm)
   Genes: ERR1022330.contigs.RAST.CDS.2813

42. glutamine synthetase (uaagmda), EC 6.3.1.2
   ATP + Ammonium + Undecaprenyl-diphospho-N-acetylmuramoyl-(N-acetylglucosamine)-L-ala-D-glu-meso-2,6-diaminopimeloyl-D-ala-D-ala → ADP + H+ + phosphate + Undecaprenyl-diphospho-N-acetylmuramoyl-(N-acetylglucosamine)-L-alanyl-D-glutaminyl-meso-2,6-diaminopimeloyl-D-alanyl-D-alanine  (cytoplasm)
   Genes: ERR1022330.contigs.RAST.CDS.1790

43. Peptidoglycan subunit synthesis
   Peptidoglycan polymer (n-1 subunits) + H+ + Undecaprenyl-diphospho-N-acetylmuramoyl-(N-acetylglucosamine)-L-ala-D-glu-meso-2,6-diaminopimeloyl-D-ala-D-ala → Peptidoglycan polymer (n subunits) + CO2 + Undecaprenyl diphosphate  (cytoplasm)
   Genes: ERR1022330.contigs.RAST.CDS.4234 or ERR1022330.contigs.RAST.CDS.4361

44. undecaprenyl-diphosphatase, EC 3.6.1.27
   H2O + Undecaprenyl diphosphate → H+ + phosphate + Undecaprenyl phosphate  (cytoplasm)
   Genes: ERR1022330.contigs.RAST.CDS.2918

45. UDP-N-acetylglucosamine:undecaprenylphosphate N-acetylglucosamine -1-phosphate transferase, EC 2.7.8.33
   UDP-N-acetyl-alpha-D-glucosamine(2-) + Undecaprenyl phosphate → UMP + Undecaprenyl diphospho N-acetyl-glucosamine  (cytoplasm)
   Genes: ERR1022330.contigs.RAST.CDS.15 or ERR1022330.contigs.RAST.CDS.813 or ERR1022330.contigs.RAST.CDS.1508 or ERR1022330.contigs.RAST.CDS.30 or ERR1022330.contigs.RAST.CDS.1750

46. phospho-N-acetylmuramoyl-pentapeptide-transferase (gamma-glutamate), EC 2.7.8.13
   UDP-N-acetylmuramoyl-L-alanyl-gamma-D-glutamyl-L-lysyl-D-alanyl-D-alanine + Undecaprenyl phosphate → Undecaprenyl-diphospho-N-acetylmuramoyl-L-alanyl-gamma-D-glutamyl-L-lysyl-D-alanyl-D-alanine + UMP  (cytoplasm)
   Genes: ERR1022330.contigs.RAST.CDS.2816

47. UDP-N-acetylglucosamine-N-acetylmuramyl-(pentapeptide)pyrophosphoryl-undecaprenol N-acetylglucosamine transferase, EC 2.4.1.227
   Undecaprenyl-diphospho-N-acetylmuramoyl-L-alanyl-gamma-D-glutamyl-L-lysyl-D-alanyl-D-alanine + UDP-N-acetyl-alpha-D-glucosamine(2-) → H+ + Undecaprenyl-diphospho-N-acetylmuramoyl-(N-acetylglucosamine)-L-alanyl-gamma-D-glutamyl-L-lysyl-D-alanyl-D-alanine + UDP  (cytoplasm)
   Genes: ERR1022330.contigs.RAST.CDS.2813

48. glutamine synthetase (uaaGgla), EC 6.3.1.2
   ATP + Ammonium + Undecaprenyl-diphospho-N-acetylmuramoyl-(N-acetylglucosamine)-L-alanyl-gamma-D-glutamyl-L-lysyl-D-alanyl-D-alanine → ADP + H+ + phosphate + Undecaprenyl-diphospho-N-acetylmuramoyl-(N-acetylglucosamine)-L-alanyl-D-isoglutaminyl-L-lysyl-D-alanyl-D-alanine  (cytoplasm)
   Genes: ERR1022330.contigs.RAST.CDS.1790

49. Undecaprenyl diphosphate synthase, EC 2.5.1.31
   Farnesyl diphosphate + 8 Isopentenyl diphosphate → 8 Diphosphate + Undecaprenyl diphosphate  (cytoplasm)
   Genes: ERR1022330.contigs.RAST.CDS.1946 or ERR1022330.contigs.RAST.CDS.3912

50. URFGTT, EC 2.1.1.-
   2-Octaprenyl-6-methoxy-1,4-benzoquinone + S-Adenosyl-L-methionine → 2-Octaprenyl-3-methyl-6-methoxy-1,4-benzoquinone + S-Adenosyl-L-homocysteine + H+  (cytoplasm)
   Genes: ERR1022330.contigs.RAST.CDS.1805

Genes: ERR1022330.contigs.RAST.CDS.15, ERR1022330.contigs.RAST.CDS.813, ERR1022330.contigs.RAST.CDS.1508, ERR1022330.contigs.RAST.CDS.30, ERR1022330.contigs.RAST.CDS.1750, ERR1022330.contigs.RAST.CDS.3955, ERR1022330.contigs.RAST.CDS.1790, ERR1022330.contigs.RAST.CDS.2816, ERR1022330.contigs.RAST.CDS.4234, ERR1022330.contigs.RAST.CDS.4361, ERR1022330.contigs.RAST.CDS.762, ERR1022330.contigs.RAST.CDS.3732, ERR1022330.contigs.RAST.CDS.830, ERR1022330.contigs.RAST.CDS.154, ERR1022330.contigs.RAST.CDS.4395, ERR1022330.contigs.RAST.CDS.90, ERR1022330.contigs.RAST.CDS.2817, ERR1022330.contigs.RAST.CDS.2813, ERR1022330.contigs.RAST.CDS.2815, ERR1022330.contigs.RAST.CDS.2812, ERR1022330.contigs.RAST.CDS.4138, ERR1022330.contigs.RAST.CDS.2918, ERR1022330.contigs.RAST.CDS.1946, ERR1022330.contigs.RAST.CDS.3912, ERR1022330.contigs.RAST.CDS.1805

Subsystem: Cell wall biosynthesis